One subsystem of EMBL GEMs Aquimarina spongiae DSM 22623, a genome-scale metabolic model of Aquimarina spongiae DSM 22623: 19 reactions and 17 genes.
The model file names no subsystems; reactions are grouped by the subsystem or pathway that their identifiers have in BiGG, VMH, KEGG or MetaCyc, so a group may be only a fragment of its pathway.

reaction | equation | compartment | EC | gene rule | PMID
3-hydroxyisobutyryl-CoA hydrolase | H2O + (S)-3-Hydroxyisobutyryl-CoA → Coenzyme A + H+ + 3-Hydroxy-2-methylpropanoate | cytosol | 3.1.2.4 | - | -
Acetolactate synthase | H+ + 2 Pyruvate → (S)-2-Acetolactate + CO2 | cytosol | 2.2.1.6 | WP_073316374.1 and WP_073316375.1 | -
Ketol-acid reductoisomerase (2,3-dihydroxy-3-methylbutanoate) | (R)-2,3-Dihydroxy-3-methylbutanoate + Nicotinamide adenine dinucleotide phosphate ⇌ (S)-2-Acetolactate + H+ + Nicotinamide adenine dinucleotide phosphate - reduced | cytosol | 1.1.1.86 | WP_073316376.1 | -
Acyl CoA dehydrogenase  isobutyryl CoA | O2 + 2 Isobutyryl-CoA → 2 H2O + 2 2-Methylprop-2-enoyl-CoA | cytosol | 1.3.99.2 | WP_073314590.1 or WP_073322024.1 | -
Dihydroxy-acid dehydratase (2,3-dihydroxy-3-methylbutanoate) | (R)-2,3-Dihydroxy-3-methylbutanoate → 3-Methyl-2-oxobutanoate + H2O | cytosol | 4.2.1.9 | WP_073312648.1 or WP_073316373.1 | -
2-isopropylmalate synthase | 3-Methyl-2-oxobutanoate + Acetyl-CoA + H2O → 3-Carboxy-3-hydroxy-4-methylpentanoate + Coenzyme A + H+ | cytosol | 2.3.3.13 | WP_073321867.1 | -
2-isopropylmalate hydratase | 2-Isopropylmaleate + H2O ⇌ 3-Carboxy-3-hydroxy-4-methylpentanoate | cytosol | 4.2.1.33 | WP_073321861.1 and WP_073321864.1 | -
Valine dehydrogenase | H2O + Nicotinamide adenine dinucleotide + L-Valine ⇌ 3-Methyl-2-oxobutanoate + H+ + Nicotinamide adenine dinucleotide - reduced + Ammonium | cytosol | 1.4.1.23, 1.4.1.9 | WP_073315232.1 | -
Valine transaminase | 2-Oxoglutarate + L-Valine ⇌ 3-Methyl-2-oxobutanoate + L-Glutamate | cytosol | 2.6.1.6 | WP_073312708.1 or WP_073318853.1 | -
Isoleucine transaminase | 2-Oxoglutarate + L-Isoleucine ⇌ (S)-3-Methyl-2-oxopentanoate + L-Glutamate | cytosol | 2.6.1.42 | WP_073312708.1 or WP_073318853.1 | -
Leucine transaminase | 2-Oxoglutarate + L-Leucine ⇌ 4-Methyl-2-oxopentanoate + L-Glutamate | cytosol | 2.6.1.67 | WP_073312708.1 or WP_073318853.1 | -
L leucine dehydrogenase | H2O + L-Leucine + Nicotinamide adenine dinucleotide ⇌ 4-Methyl-2-oxopentanoate + H+ + Nicotinamide adenine dinucleotide - reduced + Ammonium | cytosol | 1.4.1.9 | WP_073315232.1 | -
3-isopropylmalate dehydrogenase | 3-Carboxy-2-hydroxy-4-methylpentanoate + Nicotinamide adenine dinucleotide → 3-Carboxy-4-methyl-2-oxopentanoate + H+ + Nicotinamide adenine dinucleotide - reduced | cytosol | 1.1.1.85 | WP_073321858.1 | -
2-Oxo-4-methyl-3-carboxypentanoate decarboxylation | 3-Carboxy-4-methyl-2-oxopentanoate + H+ → 4-Methyl-2-oxopentanoate + CO2 | cytosol | 1.1.1.85 | none (spontaneous) | -
3-isopropylmalate dehydratase | 3-Carboxy-2-hydroxy-4-methylpentanoate ⇌ 2-Isopropylmaleate + H2O | cytosol | 4.2.1.33 | WP_073321861.1 and WP_073321864.1 | -
L-threonine deaminase | L-Threonine → 2-Oxobutanoate + Ammonium | cytosol | 4.3.1.19 | WP_073315314.1 or WP_073316377.1 or WP_073321895.1 | -
2-aceto-2-hydroxybutanoate synthase | 2-Oxobutanoate + H+ + Pyruvate → (S)-2-Aceto-2-hydroxybutanoate + CO2 | cytosol | 2.2.1.6 | WP_073316374.1 and WP_073316375.1 | -
Ketol-acid reductoisomerase (2-Acetolactate) | (S)-2-Aceto-2-hydroxybutanoate + H+ + Nicotinamide adenine dinucleotide phosphate - reduced ⇌ (R)-2,3-Dihydroxy-3-methylpentanoate + Nicotinamide adenine dinucleotide phosphate | cytosol | 1.1.1.86 | WP_073316376.1 | -
Dihydroxy-acid dehydratase (2,3-dihydroxy-3-methylpentanoate) | (R)-2,3-Dihydroxy-3-methylpentanoate → (S)-3-Methyl-2-oxopentanoate + H2O | cytosol | 4.2.1.9 | WP_073312648.1 or WP_073316373.1 | -

Genes: WP_073316374.1, WP_073316375.1, WP_073314590.1, WP_073322024.1, WP_073312648.1, WP_073316373.1, WP_073312708.1, WP_073318853.1, WP_073321858.1, WP_073321861.1, WP_073321864.1, WP_073321867.1, WP_073316376.1, WP_073315232.1, WP_073315314.1, WP_073316377.1, WP_073321895.1

Subsystem: Valine, leucine, and isoleucine metabolism